ADP-L-glycero-beta-D-manno-heptose biosynthesis in Methylophaga nitratireducenticrescens

Class: Nucleotide-sugar biosynthesis. Proteins placed by automatic annotation (unreviewed entries).

Sub-pathway: ADP-L-glycero-beta-D-manno-heptose from D-glycero-beta-D-manno-heptose 7-phosphate
Step 1 of 4: D-glycero-beta-D-manno-heptose-7-phosphate kinase (EC 2.7.1.167); D-glycero-beta-D-manno-heptose 1-phosphate adenylyltransferase (EC 2.7.7.70). Genes: hldE (Q7A_2476, I1XLK7)
  D-glycero-beta-D-manno-heptose 7-phosphate + ATP = D-glycero-beta-D-manno-heptose 1,7-bisphosphate + ADP + H(+) [RHEA:27473]
  D-glycero-beta-D-manno-heptose 1-phosphate + ATP + H(+) = ADP-D-glycero-beta-D-manno-heptose + diphosphate [RHEA:27465]
